Target: A6HFL3
Organism: Rattus norvegicus (translated from human by orthology)
Evidence: text mining, prediction, high-throughput screens or automatic expansion of pathway diagrams; not curated as such by hand
Identifier: A6HFL3

Text-mined or predicted regulation:
1. Transcription factors without a cited paper, each regulates transcription of A6HFL3: A0A8I5ZMQ8, Egr1, Ets1, Fos, Tfap2c [PAZAR, DoRothEA confidence D]